Organism: Selaginella moellendorffii
Source: MapMan bin assignment (PLAZA 5.0)

Genes assigned to this bin (2):
- SMO145G0212
- SMO284G0001

MapMan bin: RNA processing > pre-mRNA splicing > intron-lariat-RNA degrading > intron-lariat-RNA degrading enzyme (DBR1)
Identifier: 16.2.8.1
Parent bin: RNA processing > pre-mRNA splicing > intron-lariat-RNA degrading
